Organism: Lotus japonicus
Source: MapMan bin assignment (PLAZA 5.0)

Genes assigned to this bin (2):
- Lj5g0009083
- Lj6g0010145

MapMan bin: Amino acid metabolism > biosynthesis > pyruvate family > pyruvate-derived amino acids > leucine > isopropylmalate isomerase heterodimer > large subunit
Identifier: 4.1.3.2.5.2.1
Parent bin: Amino acid metabolism > biosynthesis > pyruvate family > pyruvate-derived amino acids > leucine > isopropylmalate isomerase heterodimer
